# Terpenoid backbone biosynthesis - Methanosarcina flavescens
KEGG pathway mfz00900
Organism: Methanosarcina flavescens (Prokaryotes > Archaea > Methanobacteriota > Methanosarcina)
The steps and any description are KEGG's general ones. This genome's genes are matched to them by orthology.
Class: Metabolism > Metabolism of terpenoids and polyketides

C5 isoprenoid biosynthesis, mevalonate pathway, archaea (module M00849, complete in this genome)
Step 1: Acetyl-CoA <=> Acetoacetyl-CoA. 2 Acetyl-CoA <=> CoA + Acetoacetyl-CoA (R00238, EC 2.3.1.9). Catalysed by acetyl-CoA C-acetyltransferase: AOB57_006540.
Step 2: Acetoacetyl-CoA + Acetyl-CoA => (S)-3-Hydroxy-3-methylglutaryl-CoA. (S)-3-Hydroxy-3-methylglutaryl-CoA + CoA <=> Acetyl-CoA + H2O + Acetoacetyl-CoA (R01978, EC 2.3.3.10). Catalysed by hydroxymethylglutaryl-CoA synthase: AOB57_006545.
Step 3: (S)-3-Hydroxy-3-methylglutaryl-CoA => (R)-Mevalonate. (R)-Mevalonate + CoA + 2 NADP+ <=> (S)-3-Hydroxy-3-methylglutaryl-CoA + 2 NADPH + 2 H+ (R02082, EC 1.1.1.34). Catalysed by hydroxymethylglutaryl-CoA reductase (NADPH): hmgA (AOB57_002710).
Step 4: (R)-Mevalonate => (R)-5-Phosphomevalonate. ATP + (R)-Mevalonate <=> ADP + (R)-5-Phosphomevalonate (R02245, EC 2.7.1.36). Catalysed by mevalonate kinase: AOB57_005360.
Step 5: (R)-5-Phosphomevalonate => trans-Anhydromevalonate 5-phosphate. (R)-5-Phosphomevalonate <=> trans-Anhydromevalonate 5-phosphate + H2O (R12894, EC 4.2.1.182). Catalysed by phosphomecalonate degydratase small subunit: AOB57_009520; phosphomecalonate degydratase large subunit: AOB57_009515.
Step 6: trans-Anhydromevalonate 5-phosphate => Isopentenyl phosphate. trans-Anhydromevalonate 5-phosphate <=> Isopentenyl phosphate + CO2 (R12895, EC 4.1.1.126). Catalysed by flavin prenyltransferase: AOB57_005960; anhydromevalonate phosphate decarboxylase: AOB57_009510.
Step 7: From the product of step 3: (R)-Mevalonate => (R)-Mevalonate 3-phosphate. Reaction R10779. No gene is listed for this step.
Step 8: (R)-Mevalonate 3-phosphate => (R)-Mevalonate 3,5-bisphosphate. Reaction R10780. No gene is listed for this step.
Step 9: (R)-Mevalonate 3,5-bisphosphate => Isopentenyl phosphate. Reaction R10781. No gene is listed for this step.
Step 10: Isopentenyl phosphate => Isopentenyl diphosphate. ATP + Isopentenyl phosphate <=> ADP + Isopentenyl diphosphate (R10093, EC 2.7.4.26). Catalysed by isopentenyl phosphate kinase: AOB57_005355.
Step 11: Isopentenyl diphosphate <=> Dimethylallyl diphosphate (R01123, EC 5.3.3.2). Catalysed by isopentenyl-diphosphate Delta-isomerase: fni (AOB57_005350).

C10-C20 isoprenoid biosynthesis, bacteria (module M00364, complete in this genome)
Step 1: Dimethylallyl diphosphate + Isopentenyl diphosphate => Geranyl diphosphate. Dimethylallyl diphosphate + Isopentenyl diphosphate <=> Diphosphate + Geranyl diphosphate (R01658, EC 2.5.1.1). Catalysed by geranylgeranyl diphosphate synthase, type I: AOB57_005340.
Step 2: Geranyl diphosphate + Isopentenyl diphosphate => trans,trans-Farnesyl diphosphate. Geranyl diphosphate + Isopentenyl diphosphate <=> Diphosphate + trans,trans-Farnesyl diphosphate (R02003, EC 2.5.1.10). Catalysed by geranylgeranyl diphosphate synthase, type I: AOB57_005340.
Step 3: trans,trans-Farnesyl diphosphate + Isopentenyl diphosphate => Geranylgeranyl diphosphate. trans,trans-Farnesyl diphosphate + Isopentenyl diphosphate <=> Diphosphate + Geranylgeranyl diphosphate (R02061, EC 2.5.1.29). Catalysed by geranylgeranyl diphosphate synthase, type I: AOB57_005340.

Further reactions
- trans,trans-Farnesyl diphosphate => di-trans,poly-cis-Undecaprenyl diphosphate. trans,trans-Farnesyl diphosphate + 8 Isopentenyl diphosphate <=> di-trans,poly-cis-Undecaprenyl diphosphate + 8 Diphosphate (R06447, EC 2.5.1.31). Catalysed by undecaprenyl diphosphate synthase: AOB57_007890.
- trans,trans-Farnesyl diphosphate => all-trans-Octaprenyl diphosphate. trans,trans-Farnesyl diphosphate + 5 Isopentenyl diphosphate <=> all-trans-Octaprenyl diphosphate + 5 Diphosphate (R09248, EC 2.5.1.90). Catalysed by octaprenyl-diphosphate synthase: AOB57_004430.
- Geranylgeranyl diphosphate => tritrans,heptacis-Undecaprenyl diphosphate. Geranylgeranyl diphosphate + 7 Isopentenyl diphosphate <=> 7 Diphosphate + tritrans,heptacis-Undecaprenyl diphosphate (R09730, EC 2.5.1.89). Catalysed by tritrans,polycis-undecaprenyl-diphosphate synthase [geranylgeranyl-diphosphate specific]: uppS (AOB57_003440).

Modules complete in this genome
- C10-C20 isoprenoid biosynthesis, bacteria (M00364)
- C10-C20 isoprenoid biosynthesis, archaea (M00365)
- C5 isoprenoid biosynthesis, mevalonate pathway, archaea (M00849)
